FMN biosynthesis in Chlorobaculum thiosulfatiphilum

Class: Cofactor biosynthesis. Proteins placed by automatic annotation (unreviewed entries).

Sub-pathway: FMN from riboflavin (ATP route)
Step 1 of 1: riboflavin kinase (EC 2.7.1.26); FAD synthase (EC 2.7.7.2). Genes: FGF66_05830 (A0A5C4S791)
  riboflavin + ATP = FMN + ADP + H(+) [RHEA:14357]
  FMN + ATP + H(+) = FAD + diphosphate [RHEA:17237]
